Glutamine biosynthesis in Hydrogenobaculum sp. 3684

Genome GCF_000213785.1 (Aquificota); 5 of 6 orthologous groups present.

- GlnA, Glutamine synthetase (COG0174; EC 6.3.1.2): HYD3684_RS00700 (WP_015418780.1, 469 aa)
- GltB1, Glutamate synthase domain 1 (COG0067; EC 1.4.1.13): HYD3684_RS06060 (WP_015419792.1, 1469 aa)
- GltB2, Glutamate synthase domain 2 (COG0069; EC 1.4.1.13): HYD3684_RS06060 (WP_015419792.1, 1469 aa)
- GltB3, Glutamate synthase domain 3 (COG0070; EC 1.4.1.13): HYD3684_RS06060 (WP_015419792.1, 1469 aa)
- GltD, NADPH-dependent glutamate synthase small chain (COG0493; EC 1.4.1.13): HYD3684_RS05330 (WP_015419653.1, 465 aa)
Not found in this genome: GdhA (COG0334)
